Organism: Eucalyptus grandis
Source: MapMan bin assignment (PLAZA 5.0)

Genes assigned to this bin (1):
- LOC104419174 (AUGMIN subunit 6)

MapMan bin: Cytoskeleton organisation > microtubular network > microtubule Tubulin heterodimer formation > Augmin gamma-Tubulin Ring Complex recruiting complex > component AUG6
Identifier: 20.1.2.2.6
Parent bin: Cytoskeleton organisation > microtubular network > microtubule Tubulin heterodimer formation > Augmin gamma-Tubulin Ring Complex recruiting complex
